# D-Amino acid metabolism - Streptomyces davaonensis
KEGG pathway sdv00470
Organism: Streptomyces davaonensis (Prokaryotes > Bacteria > Actinomycetota > Streptomyces)
Projected from a reference pathway through KEGG orthologs, so not all of it need apply to this organism.
Class: Metabolism > Metabolism of other amino acids

## Reactions
* cis-4-Hydroxy-D-proline => 1-Pyrroline-4-hydroxy-2-carboxylate. cis-4-Hydroxy-D-proline + Acceptor <=> 1-Pyrroline-4-hydroxy-2-carboxylate + Reduced acceptor (R11428, EC 1.5.99.-). Catalysed by D-hydroxyproline dehydrogenase subunit beta: BN159_1765; D-hydroxyproline dehydrogenase subunit alpha: BN159_1763.
* 1-Pyrroline-4-hydroxy-2-carboxylate => 2,5-Dioxopentanoate. 1-Pyrroline-4-hydroxy-2-carboxylate + H2O <=> 2,5-Dioxopentanoate + Ammonia (R02280, EC 3.5.4.22). Catalysed by 1-pyrroline-4-hydroxy-2-carboxylate deaminase: BN159_1762.
* cis-4-Hydroxy-D-proline => 1-Pyrroline-4-hydroxy-2-carboxylate. cis-4-Hydroxy-D-proline + Oxygen <=> 1-Pyrroline-4-hydroxy-2-carboxylate + Hydrogen peroxide (R04221, EC 1.4.3.3). Catalysed by D-amino-acid oxidase: aao (BN159_1680).
* D-Arginine => D-Ornithine. D-Arginine + H2O <=> D-Ornithine + Urea (R02458, EC 3.5.3.10). Catalysed by guanidinobutyrase / D-arginase: gbh (BN159_5509).
* D-Ornithine => 5-Amino-2-oxopentanoic acid. D-Ornithine + H2O + Oxygen <=> 5-Amino-2-oxopentanoic acid + Ammonia + Hydrogen peroxide (R02457, EC 1.4.3.3). Catalysed by D-amino-acid oxidase: aao.
* D-Arginine => 5-Guanidino-2-oxopentanoate. D-Arginine + H2O + Oxygen <=> 5-Guanidino-2-oxopentanoate + Ammonia + Hydrogen peroxide (R02923, EC 1.4.3.3). Catalysed by D-amino-acid oxidase: aao.
* L-Alanine <=> D-Alanine (R00401, EC 5.1.1.1). Catalysed by alanine racemase: alr (BN159_3677).
* D-Alanine => D-Alanyl-D-alanine. ATP + 2 D-Alanine <=> ADP + Orthophosphate + D-Alanyl-D-alanine (R01150, EC 6.3.2.4). Catalysed by D-alanine-D-alanine ligase: ddl (BN159_2836).
* D-Glutamine => D-Glutamate. D-Glutamine + H2O <=> D-Glutamate + Ammonia (R01579, EC 3.5.1.2). Catalysed by glutaminase: glsA (BN159_8057); phosphoribosylformylglycinamidine synthase subunit PurQ / glutaminase: purQ (BN159_4695).
* D-Glutamate => UDP-N-acetylmuramoyl-L-alanyl-D-glutamate. ATP + UDP-N-acetylmuramoyl-L-alanine + D-Glutamate <=> ADP + Orthophosphate + UDP-N-acetylmuramoyl-L-alanyl-D-glutamate (R02783, EC 6.3.2.9). Catalysed by UDP-N-acetylmuramoylalanine--D-glutamate ligase: murD (BN159_6356).
* L-Glutamate <=> D-Glutamate (R00260, EC 5.1.1.3). Catalysed by glutamate racemase: BN159_7920.
* L-Proline <=> D-Proline (R01255, EC 5.1.1.4). Catalysed by proline racemase: BN159_1761.
* D-Proline => 1-Pyrroline-2-carboxylate. D-Proline + Oxygen <=> 1-Pyrroline-2-carboxylate + Hydrogen peroxide (R02894, EC 1.4.3.3). Catalysed by D-amino-acid oxidase: aao.
* LL-2,6-Diaminoheptanedioate <=> meso-2,6-Diaminoheptanedioate (R02735, EC 5.1.1.7). Catalysed by diaminopimelate epimerase: dapF (BN159_2655).
* meso-2,6-Diaminoheptanedioate => L-Lysine. meso-2,6-Diaminoheptanedioate <=> L-Lysine + CO2 (R00451, EC 4.1.1.20). Catalysed by diaminopimelate decarboxylase: lysA1 (BN159_0731), lysA3 (BN159_3059), BN159_5213.
